# signalling > in sugar and nutrient physiology;protein > postranslational modification;protein > synthesis

Organism: Chlamydomonas reinhardtii
Source: MapMan bin assignment (MapMan 3, JGI v5.5)

signalling > in sugar and nutrient physiology;protein > postranslational modification;protein > synthesis > ribosome biogenesis (1):
CHLRE_01g037100v5

Parent bin: signalling > in sugar and nutrient physiology;protein > postranslational modification;protein
Child terms with annotated genes: signalling > in sugar and nutrient physiology;protein > postranslational modification;protein > synthesis > ribosome biogenesis (1)
